OB09G16960 targets
Oryza brachyantha, PlantRegMap

Method: promoter scan with the factor's binding motif, no further support

Genes with the motif in their promoter (908):
OB06G35830, OB03G44480, OB04G28450, OB02G11660, OB04G21550, OB06G26120, OB06G21120, OB05G28170, OB10G12620, OB11G13560, OB01G52420, OB09G27180, OB10G17250, OB06G14170, EPlOBRG00000000558, OB05G16380, OB08G17020, OB04G12140, OB07G26000, OB04G12340, OB02G20430, OB08G26470, OB04G26630, OB06G30230, OB08G30740,
OB04G32700, OB01G53830, OB09G27200, OB01G50790, OB11G27170, OB01G13770, OB02G17270, OB07G17320, OB03G41150, OB12G21360, OB01G19740, EPlOBRG00000001683, OB07G10250, OB03G33190, OB04G10830, OB10G20310, OB09G17730, OB10G26250, OB11G23330, OB01G26140, EPlOBRG00000000046, EPlOBRG00000000301, EPlOBRG00000000642, OB11G10890, OB08G10750,
OB05G30730, OB09G21270, OB04G13300, OB07G23690, OB06G33890, OB03G12410, OB11G17810, OB02G40040, OB01G34000, OB08G23150, OB12G21420, OB02G42200, OB10G26990, EPlOBRG00000002106, OB01G17940, OB0037G10480, OB10G10490, OB01G20790, OB01G20390, OB03G20170, OB04G17900, OB10G21610, OB04G30290, OB06G25100, OB07G32580,
OB05G16390, OB04G35850, OB02G17640, OB02G26840, OB07G17770, OB09G27260, OB03G44410, EPlOBRG00000000698, OB01G17880, OB05G27650, OB05G16090, OB05G21340, OB03G41600, OB03G42350, OB09G11970, OB09G15440, OB11G16520, OB02G22720, EPlOBRG00000000183, OB02G17720, OB12G11650, OB01G43440, OB07G17820, OB03G19280, OB08G27850,
OB01G41950, OB07G27570, OB09G22870, OB04G33990, OB02G18530, OB01G35750, OB03G41680, OB02G11190, OB06G20080, OB03G30890, OB0093G10060, EPlOBRG00000000913, OB11G17630, OB06G33020, OB03G40090, OB0040G10030, OB12G20710, OB11G12280, OB01G50010, OB01G38390, OB03G28850, OB08G16030, OB06G19840, OB10G23360, OB03G33680,
OB07G18690, OB07G31580, OB11G14490, OB12G18910, OB03G27490, OB05G25620, OB04G31620, OB02G37790, OB02G44500, OB05G34760, OB03G35070, OB01G36080, OB07G19090, OB05G30320, OB02G31480, OB02G25790, OB08G26760, OB02G21880, OB01G50820, OB04G34710, OB02G33880, OB01G54710, OB05G35170, OB04G21700, OB06G32230,
OB04G32640, OB09G17090, OB03G28140, OB0110G10030, OB11G11300, OB11G23030, OB04G24210, OB05G20460, OB07G16800, OB03G17710, OB10G14320, OB06G28060, OB11G11450, OB08G13410, OB03G48260, OB09G16630, OB05G13790, OB09G13370, OB07G31590, OB06G30940, OB05G12760, EPlOBRG00000001575, OB03G47620, OB11G20110, OB02G33300,
OB05G10670, OB10G13590, OB01G23200, OB10G13830, OB07G20210, OB04G27740, OB02G25940, OB11G24480, OB01G38720, EPlOBRG00000000721, OB06G14480, OB12G14880, OB08G29570, OB07G14490, OB08G30100, OB05G22010, OB11G14010, OB11G20410, OB06G15110, OB03G11960, EPlOBRG00000000139, OB10G23080, OB04G37110, OB06G21960, OB02G14490,
EPlOBRG00000001102, OB08G19330, OB06G10680, OB03G28200, OB06G28900, OB01G17280, OB06G12170, OB03G13430, EPlOBRG00000000065, OB01G12460, OB11G22740, OB02G39710, OB03G40210, OB02G16180, OB03G45540, OB01G32060, OB05G14830, OB09G11720, OB07G14870, OB12G10540, OB05G10260, OB05G18110, OB01G53610, OB01G12810, OB05G35180,
OB01G16570, OB01G45530, OB06G26950, OB11G17770, OB06G17610, EPlOBRG00000000150, OB08G13580, OB02G36460, OB06G10480, OB06G32330, OB11G20130, OB06G29440, OB02G42180, OB06G11160, OB01G23120, OB10G14670, OB03G44700, OB02G34600, OB10G10120, OB02G31460, OB02G43820, OB03G46810, OB07G31930, OB11G18210, OB06G36080,
OB09G14400, OB02G12240, OB01G33880, EPlOBRG00000001504, OB05G25890, OB04G33320, OB04G11320, OB05G35210, OB12G14910, OB07G13660, OB10G23500, EPlOBRG00000000619, OB10G10810, OB03G23900, OB02G16770, OB09G17720, OB04G27780, OB09G22070, OB07G23890, OB09G14080, OB08G17530, OB04G36740, OB01G22310, OB04G16560, OB10G20630,
OB07G29640, OB12G17020, EPlOBRG00000000904, OB08G13760, OB06G11500, OB10G13540, OB06G20870, OB05G10140, EPlOBRG00000001810, OB02G26610, OB12G11990, OB01G11300, OB06G14610, OB01G54270, OB05G10440, OB12G22650, OB06G29560, OB06G29320, OB03G18940, OB07G25190, EPlOBRG00000001752, OB05G17680, OB08G17850, OB06G20090, OB01G25290,
OB02G37170, OB04G18220, OB09G21580, OB12G17240, OB09G12400, OB06G23400, OB08G28070, OB02G15320, OB02G32300, OB03G45260, OB01G38960, OB09G18120, OB01G43420, OB04G12120, EPlOBRG00000000393, OB01G22420, OB07G20880, OB03G18840, OB03G34510, OB03G25220, OB02G27520, OB03G44860, OB0079G10020, OB04G25690, OB05G19250,
OB08G14580, OB03G32420, OB01G10400, OB07G21570, OB0044G10170, OB09G18320, OB02G35060, OB07G31140, OB02G14010, OB02G26300, OB09G12570, OB0067G10070, OB0044G10040, OB06G17150, OB04G14700, OB03G13820, OB09G23290, OB10G11140, OB01G24210, OB03G41190, OB11G26280, EPlOBRG00000000763, OB06G11850, OB03G20390, OB04G36590,
OB03G44020, OB01G24790, OB01G24340, OB01G32090, OB01G17400, OB01G43920, OB11G27160, OB09G13390, OB12G14900, OB0044G10110, OB06G27120, OB06G10830, OB07G30090, OB08G20940, OB01G20320, EPlOBRG00000000567, OB01G49360, OB01G49490, OB12G10840, OB02G20340, OB04G25420, OB03G39070, OB11G25120, OB03G41050, OB10G26630,
OB11G16290, OB04G32690, OB02G17730, EPlOBRG00000001811, EPlOBRG00000001337, OB02G20260, EPlOBRG00000001898, EPlOBRG00000000015, OB01G16290, OB11G21810, OB01G54060, OB02G43880, OB11G13310, EPlOBRG00000001824, OB04G13100, EPlOBRG00000001459, OB01G50240, OB03G10750, OB05G18260, OB02G18130, OB01G30710, OB03G26030, OB12G24800, OB01G48100, OB08G30960,
OB01G12830, OB0153G10010, OB02G25190, EPlOBRG00000001085, OB06G20470, OB02G11680, OB03G32800, OB03G15940, OB10G17240, OB01G15310, OB04G24370, OB05G15770, OB03G45660, OB06G25430, OB01G12850, OB01G32880, OB10G26980, OB05G16480, OB03G14850, OB08G30440, OB01G29120, OB03G21670, OB05G29740, OB01G19940, OB07G25500,
OB03G13860, OB08G15120, OB04G32480, OB02G30570, OB08G13960, OB10G24510, OB01G42370, OB04G20350, OB04G26100, OB03G23490, EPlOBRG00000000078, OB01G46640, OB04G22240, OB02G13530, OB09G17650, OB09G11310, OB01G21850, OB09G27000, OB10G14170, OB12G12730, OB04G24260, OB12G26560, OB01G10250, EPlOBRG00000000722, OB12G13500,
OB03G35110, OB03G13900, OB07G32260, OB04G12250, OB06G17740, OB11G15820, OB11G20810, OB09G11900, OB03G26220, EPlOBRG00000000690, OB05G26700, OB08G16870, OB06G22550, OB12G22320, OB02G29600, OB04G37890, OB06G16570, OB01G41360, OB06G20570, OB10G10230, OB07G24020, OB03G45500, OB01G26010, OB02G15000, OB06G30550,
OB05G30460, OB0082G10090, OB05G10890, OB05G25650, OB01G47510, OB01G27480, OB08G11030, OB01G33590, OB03G10080, OB07G11060, OB03G43080, EPlOBRG00000001088, OB02G27170, OB06G34400, OB01G49280, OB03G24250, OB02G13570, OB01G24170, OB07G28800, OB03G11870, OB02G35550, OB10G13110, OB07G30870, OB02G43500, OB07G30900,
OB05G11400, OB02G42970, OB11G15420, OB03G26700, OB02G13510, OB02G43850, OB0044G10300, OB0133G10010, OB03G44690, OB03G37280, OB01G51910, OB08G13250, OB11G23470, OB01G45520, OB11G20070, OB06G17550, OB07G23300, OB11G17130, OB12G19210, OB12G25060, OB10G11450, OB07G28960, OB03G27610, OB05G13110, OB01G36730,
OB11G25310, OB11G28160, EPlOBRG00000000565, OB08G10770, OB07G26880, OB09G24380, EPlOBRG00000000426, OB02G11900, OB10G24660, OB02G19400, OB01G54590, OB10G15680, OB05G23040, OB01G20890, OB07G27580, OB05G25830, OB05G16770, OB03G23810, OB02G18100, OB10G20460, OB11G22620, OB05G18670, OB01G46770, OB08G12990, OB01G17410,
OB11G11350, OB10G19020, OB05G19440, OB05G11430, OB03G40440, OB11G13930, OB02G12700, OB01G52910, OB09G24890, OB03G24550, OB01G21430, OB01G31380, OB11G24440, OB06G15390, OB09G20160, EPlOBRG00000000012, OB04G18300, OB07G10290, OB06G33720, OB02G30410, OB12G26970, OB01G21500, OB12G11660, OB12G15070, OB11G11190,
OB08G21810, OB03G17400, OB07G25310, OB07G31270, OB07G13030, OB01G53100, OB10G26300, OB07G15690, OB12G20700, OB03G45270, OB09G14790, OB02G29730, OB06G21790, OB08G28090, OB06G11380, OB01G23070, OB05G12780, OB07G23810, OB07G24830, OB08G10760, OB06G16940, OB08G14430, OB05G16120, OB02G26750, OB08G25700,
OB02G40210, OB01G12540, OB07G27620, OB01G33810, OB02G13100, OB04G21370, OB05G19040, OB01G21680, OB04G21440, EPlOBRG00000000069, OB05G25590, OB11G22970, OB04G28300, OB02G22120, OB0262G10010, OB08G28580, OB06G16790, OB12G16430, OB03G46800, OB03G39540, OB08G11840, OB07G28810, OB01G14870, OB07G23410, OB03G29440,
OB06G30700, OB07G29400, OB05G22710, OB01G11770, OB06G32690, OB11G23190, OB01G31850, OB03G46580, OB08G27880, OB11G18350, OB01G24820, OB07G17590, OB03G33630, OB06G36100, OB08G25910, OB04G28170, OB04G23240, OB06G25180, OB10G13030, OB01G16080, OB06G31890, OB02G41390, OB01G25540, OB04G26680, OB01G46540,
OB02G14760, OB02G36710, OB02G12300, OB02G15600, OB11G19200, OB07G10970, EPlOBRG00000000173, OB02G31680, OB12G16210, OB09G22710, OB02G34470, OB11G26780, OB06G18260, OB06G20970, OB11G22120, OB07G24620, OB03G17560, OB03G43640, OB09G14160, OB05G21820, OB03G26090, OB01G12430, OB02G42750, OB11G23650, OB12G14570,
OB07G29080, OB10G18860, OB01G49250, OB05G12070, OB02G39820, OB11G17120, OB09G17060, OB08G23750, OB01G24910, OB09G22340, OB02G26110, OB02G29660, OB11G26260, OB01G12950, OB02G26270, OB04G18290, OB10G21160, OB06G32070, OB06G27300, OB02G43670, OB09G19020, OB01G30250, OB06G26850, OB0066G10050, OB12G21820,
OB05G19080, OB04G33090, OB04G18190, OB12G12170, OB08G30140, OB01G30100, OB06G24860, OB11G27350, EPlOBRG00000001579, OB08G10130, OB08G29270, OB06G24900, OB11G14240, OB06G29490, OB06G11460, OB01G50190, OB06G14050, OB01G50200, OB06G17420, OB05G20950, OB06G32000, OB02G11570, OB01G30240, OB05G20180, OB06G33770,
EPlOBRG00000000043, OB01G27290, OB04G28310, EPlOBRG00000001466, OB08G17300, OB08G11340, OB01G13030, OB03G17730, OB07G10570, OB07G30530, OB03G28440, OB03G17720, OB04G10870, OB0330G10010, OB08G30490, OB02G43900, OB06G19400, EPlOBRG00000001664, EPlOBRG00000000899, OB03G22740, OB03G10690, OB01G26680, OB04G29440, OB09G24410, OB03G30620,
OB03G47060, OB01G53520, OB06G31770, OB06G22570, OB12G22460, OB09G12100, EPlOBRG00000000142, OB04G21160, OB08G21010, OB01G41760, OB02G23020, OB02G44950, OB07G14220, OB10G18220, OB11G17480, OB0045G10040, OB05G34310, OB0320G10010, OB03G31060, OB07G20610, OB05G30540, OB09G27040, OB06G30930, OB05G21150, OB01G34610,
OB10G16330, OB02G44850, OB03G13910, OB12G14690, OB06G25760, OB01G29190, OB05G15900, OB07G21590, OB03G48350, OB04G37640, OB07G13640, OB08G15050, OB11G10090, OB11G20040, OB08G28930, OB09G11670, OB07G16730, OB11G18480, OB11G16510, OB07G20850, OB12G17580, OB08G26660, OB12G18100, OB06G33750, OB04G33630,
OB01G15630, OB01G25550, OB11G25180, OB05G16140, OB12G23200, OB04G27730, OB10G16000, OB04G30310, OB02G20970, OB07G14880, OB07G30050, OB04G15420, EPlOBRG00000000352, OB12G11090, OB03G36610, OB05G24690, OB03G16030, OB03G33500, OB04G22020, OB02G22270, OB01G43080, OB06G15740, OB08G17630, EPlOBRG00000000626, OB01G33640,
OB11G18490, OB12G11250, OB06G15770, OB06G14900, OB07G32980, OB07G24050, OB04G18260, OB06G21550, OB11G13790, OB12G21690, OB01G53990, OB05G22660, OB07G21620, OB05G19530, OB04G13840, OB11G12250, OB02G12440, OB02G17920, OB10G18660, OB02G20930, OB02G14780, OB03G30360, OB05G35010, OB06G12630, OB10G15160,
OB11G23010, OB01G30450, OB05G12800, OB09G26910, OB08G19550, OB04G21360, OB12G10110, OB01G20400, OB11G12410, OB08G27200, OB10G18750, OB03G38090, OB04G32660, OB08G22580, OB05G18090, OB10G21400, OB09G26040, OB03G11630, OB01G34030, OB04G21860, OB03G17080, OB10G21500, OB08G13030, OB11G15630, OB03G38780,
OB05G29350, OB01G23700, OB07G22440, OB07G28460, OB06G10160, EPlOBRG00000000557, OB07G32940, OB05G16130, OB04G18130, OB02G35460, OB01G21100, OB05G26530, OB11G27260, EPlOBRG00000000572, OB01G34590, OB08G20770, OB12G22530, OB12G12880, OB09G21150, OB06G12100, OB08G27010, OB04G19440, OB07G32850, OB02G33310, OB09G20500,
OB04G29820, OB10G23550, OZS, OB05G29290, OB05G20340, OB11G16080, OB10G15960, OB02G11250
